A KEGG organism pathway
Organism: Microcebus murinus (gray mouse lemur) (Eukaryotes > Animals > Mammals > Primates)
The steps and any description are KEGG's general ones. This genome's genes are matched to them by orthology.

## Interactions and regulation (reference wiring, genes placed by orthology)
- Key: -> activation, -| inhibition, => induced expression, =| repressed expression, --- binding, -+- dissociation, ..> indirect effect, -/- lost interaction, ... state change.
- IL2 group (IL2, IL4, IL7, IL9, IL15, IL21, TSLP) -> the complex of IL2RA group (IL2RA, IL2RB, IL2RG, IL4R, IL7R, IL9R, IL15RA, IL21R, CRLF2) + JAK1/JAK3
- the complex of IL2RA group + JAK1/JAK3 -> STAT1 group (STAT1, STAT3, STAT5B, STAT6, 105859421 [STAT5A]) (phosphorylation)
- STAT1 group ... STAT1 group
- STAT1 group => CISH; SOCS1 group (SOCS1, SOCS2, SOCS3, SOCS4, SOCS5, SOCS7, SOCS6, 105867161 [SOCS2], 105868494 [SOCS2], 105868495 [SOCS2], 109730136 [SOCS2], 105858787 [SOCS6_7]); BCL2; BCL2L1/105867140 [BCL2L1]/105870495 [BCL2L1]; MCL1/105863822 [MCL1]; PIM1; MYC; CCND1/CCND2/CCND3; CDKN1A; AOX1/105856978 [AOX]/105856979 [AOX]; GFAP
- CISH -| STAT1 group; STAT5B/105859421 [STAT5A]; STAT1/STAT3/STAT6; STAT3; STAT3/STAT4; STAT3/STAT5B/105859421 [STAT5A]; STAT1/STAT2; STAT1/STAT3
- STAT3 ... STAT3
- STAT3 => CISH; SOCS1 group; BCL2; BCL2L1/105867140 [BCL2L1]/105870495 [BCL2L1]; MCL1/105863822 [MCL1]; PIM1; MYC; CCND1/CCND2/CCND3; CDKN1A; AOX1/105856978 [AOX]/105856979 [AOX]; GFAP
- SOCS1 group -| JAK1/JAK3; JAK2; the complex of JAK1/JAK2 + TYK2; the complex of JAK1/JAK3 + TYK2; the complex of JAK2 + TYK2; the complex of JAK1 + TYK2; JAK1/JAK2
- JAK1/JAK3 -> PTPN11; PIK3CA group (PIK3CA, PIK3CB, PIK3CD, PIK3R2, PIK3R3, PIK3R1) (phosphorylation)
- PIK3CA group -> AKT1/AKT3/AKT2 (indirect effect)
- AKT1/AKT3/AKT2 -> MTOR (indirect effect)
- the complex of JAK1/JAK3 + TYK2 -> PTPN11; PIK3CA group (phosphorylation)
- the complex of JAK1/JAK2 + TYK2 -> PTPN11; PIK3CA group (phosphorylation)
- JAK2 -> PTPN11; PIK3CA group (phosphorylation)
- the complex of JAK1 + TYK2 -> PTPN11; PIK3CA group (phosphorylation)
- the complex of JAK2 + TYK2 -> PTPN11; PIK3CA group (phosphorylation)
- JAK1/JAK2 -> PTPN11; PIK3CA group (phosphorylation)
- STAT1/STAT3/STAT6 ... STAT1/STAT3/STAT6
- STAT1/STAT3/STAT6 => CISH; SOCS1 group; BCL2; BCL2L1/105867140 [BCL2L1]/105870495 [BCL2L1]; MCL1/105863822 [MCL1]; PIM1; MYC; CCND1/CCND2/CCND3; CDKN1A; AOX1/105856978 [AOX]/105856979 [AOX]; GFAP
- STAT5B/105859421 [STAT5A] ... STAT5B/105859421 [STAT5A]
- STAT5B/105859421 [STAT5A] => CISH; SOCS1 group; BCL2; BCL2L1/105867140 [BCL2L1]/105870495 [BCL2L1]; MCL1/105863822 [MCL1]; PIM1; MYC; CCND1/CCND2/CCND3; CDKN1A; AOX1/105856978 [AOX]/105856979 [AOX]; GFAP
- STAT1/STAT2 ... STAT1/STAT2
- STAT1/STAT2 => CISH; SOCS1 group; BCL2; BCL2L1/105867140 [BCL2L1]/105870495 [BCL2L1]; MCL1/105863822 [MCL1]; PIM1; MYC; CCND1/CCND2/CCND3; CDKN1A; AOX1/105856978 [AOX]/105856979 [AOX]; GFAP
- STAT3/STAT5B/105859421 [STAT5A] ... STAT3/STAT5B/105859421 [STAT5A]
- STAT3/STAT5B/105859421 [STAT5A] => CISH; SOCS1 group; BCL2; BCL2L1/105867140 [BCL2L1]/105870495 [BCL2L1]; MCL1/105863822 [MCL1]; PIM1; MYC; CCND1/CCND2/CCND3; CDKN1A; AOX1/105856978 [AOX]/105856979 [AOX]; GFAP
- STAT3/STAT4 ... STAT3/STAT4
- STAT3/STAT4 => CISH; SOCS1 group; BCL2; BCL2L1/105867140 [BCL2L1]/105870495 [BCL2L1]; MCL1/105863822 [MCL1]; PIM1; MYC; CCND1/CCND2/CCND3; CDKN1A; AOX1/105856978 [AOX]/105856979 [AOX]; GFAP
- STAT1/STAT3 ... STAT1/STAT3
- STAT1/STAT3 => CISH; SOCS1 group; BCL2; BCL2L1/105867140 [BCL2L1]/105870495 [BCL2L1]; MCL1/105863822 [MCL1]; PIM1; MYC; CCND1/CCND2/CCND3; CDKN1A; AOX1/105856978 [AOX]/105856979 [AOX]; GFAP
- STAT1/STAT3 ... STAT1/STAT3
- STAT1/STAT3 => CISH; SOCS1 group; BCL2; BCL2L1/105867140 [BCL2L1]/105870495 [BCL2L1]; MCL1/105863822 [MCL1]; PIM1; MYC; CCND1/CCND2/CCND3; CDKN1A; AOX1/105856978 [AOX]/105856979 [AOX]; GFAP
- PTPN2 -| JAK1/JAK3; JAK2; the complex of JAK1/JAK2 + TYK2; the complex of JAK1/JAK3 + TYK2; the complex of JAK2 + TYK2; the complex of JAK1 + TYK2; JAK1/JAK2 (dephosphorylation)
- PTPN6 -| JAK1/JAK3; JAK2; the complex of JAK1/JAK2 + TYK2; the complex of JAK1/JAK3 + TYK2; the complex of JAK2 + TYK2; the complex of JAK1 + TYK2; JAK1/JAK2 (dephosphorylation)
- STAM/STAM2 -> JAK1/JAK3; JAK2; the complex of JAK1/JAK2 + TYK2; the complex of JAK1/JAK3 + TYK2; the complex of JAK2 + TYK2; the complex of JAK1 + TYK2; JAK1/JAK2
- IL5/CSF2 -> the complex of JAK2 + IL3RA group (IL3RA, IL5RA, CSF2RA, CSF2RB, 105870818 [CSF2RA])
- the complex of JAK2 + IL3RA group -> STAT5B/105859421 [STAT5A] (phosphorylation)
- IL6 group (IL6, IL11, IL13, IL27, IL31, OSM, LIF, CNTF, CTF1, CLCF1, 105871058 [CTF2]) -> the complex of JAK1/JAK2 + IL4R group (IL4R, IL6R, IL6ST, IL11RA, IL13RA1, IL13RA2, IL31RA, OSMR, LIFR, CNTFR) + TYK2
- the complex of JAK1/JAK2 + IL4R group + TYK2 -> STAT1/STAT3/STAT6 (phosphorylation)
- IL10 group (IL10, IL19, IL22, IL20, IL24, IL26) -> the complex of IL10RA group (IL10RA, IL10RB, IL20RA, IL20RB, IL22RA1, IL22RA2, 105857218 [IL20RA]) + JAK1/JAK3 + TYK2
- the complex of IL10RA group + JAK1/JAK3 + TYK2 -> STAT3 (phosphorylation)
- PTPN2 -| STAT1 group; STAT5B/105859421 [STAT5A]; STAT1/STAT3/STAT6; STAT3; STAT3/STAT4; STAT3/STAT5B/105859421 [STAT5A]; STAT1/STAT2; STAT1/STAT3 (dephosphorylation)
- PIAS1 group (PIAS1, PIAS2, PIAS3, PIAS4) -| STAT1 group; STAT5B/105859421 [STAT5A]; STAT1/STAT3/STAT6; STAT3; STAT3/STAT4; STAT3/STAT5B/105859421 [STAT5A]; STAT1/STAT2; STAT1/STAT3
- IL12A/IL12B/IL23A -> the complex of JAK2 + IL12RB2/IL23R + TYK2
- the complex of JAK2 + IL12RB2/IL23R + TYK2 -> STAT3/STAT4 (phosphorylation)
- EPO group (EPO, PRL, THPO, CSF3, LEP, 105861608 [GH]) -> the complex of JAK2 + EPOR group (EPOR, GHR, PRLR, MPL, CSF3R, LEPR)
- the complex of JAK2 + EPOR group -> STAT3/STAT5B/105859421 [STAT5A] (phosphorylation)
- IFNB1 group (IFNB1, IFNE, IFNK, IFNL1, 105874211 [IFNA], 105874212 [IFNA], 105874214 [IFNA], 105874217 [IFNA], 105877017 [IFNL2_3], 105874205 [IFNW], 105874213 [IFNW], 105874216 [IFNW], 109731140 [IFNW]) -> the complex of JAK1 + IFNAR1 group (IFNAR1, IFNAR2, IFNLR1, IL10RB) + TYK2
- the complex of JAK1 + IFNAR1 group + TYK2 -> STAT1/STAT2 (phosphorylation)
- EP300/CREBBP -> STAT1 group; STAT5B/105859421 [STAT5A]; STAT1/STAT3/STAT6; STAT3; STAT3/STAT4; STAT3/STAT5B/105859421 [STAT5A]; STAT1/STAT2; STAT1/STAT3
- FHL1/105864392 [FHL1] ubiquitinates STAT1 group, STAT5B/105859421 [STAT5A], STAT1/STAT3/STAT6, STAT3, STAT3/STAT4, STAT3/STAT5B/105859421 [STAT5A], STAT1/STAT2 and STAT1/STAT3
- IFNG -> the complex of JAK1/JAK2 + IFNGR1/IFNGR2
- the complex of JAK1/JAK2 + IFNGR1/IFNGR2 -> STAT1/STAT3 (phosphorylation)
- EGF/PDGFA/PDGFB -> the complex of JAK1/JAK2 + EGFR/PDGFRA/PDGFRB
- the complex of JAK1/JAK2 + EGFR/PDGFRA/PDGFRB -> STAT1/STAT3 (phosphorylation)
- IRF9 --- STAT1/STAT2
- the complex of GRB2 + PTPN11 -> SOS2/SOS1
- SOS2/SOS1 -> HRAS
- HRAS -> RAF1

## Genes
- 105856978: aldehyde oxidase [K00157; EC 1.2.3.1]
- 105856979: aldehyde oxidase [K00157; EC 1.2.3.1]
- AOX1 (105856981): aldehyde oxidase [K00157; EC 1.2.3.1]
- PIK3CA (105855821): phosphatidylinositol 4,5-bisphosphate 3-kinase catalytic subunit alpha isoform isoform X1 [K00922; EC 2.7.1.153]
- PIK3CB (105862660): phosphatidylinositol 4,5-bisphosphate 3-kinase catalytic subunit beta isoform isoform X1 [K00922; EC 2.7.1.153]
- PIK3CD (105886063): phosphatidylinositol 4,5-bisphosphate 3-kinase catalytic subunit delta isoform isoform X1 [K00922; EC 2.7.1.153]
- BCL2 (105876728): apoptosis regulator Bcl-2 [K02161]
- 105863822: myeloid leukemia cell differntiation protein MCL-1 [K02539]
- MCL1 (105872991): myeloid leukemia cell differntiation protein MCL-1 [K02539]
- PIK3R2 (105855026): phosphatidylinositol 3-kinase regulatory subunit beta [K02649]
- PIK3R3 (105877483): phosphatidylinositol 3-kinase regulatory subunit gamma isoform X1 [K02649]
- PIK3R1 (105881219): phosphatidylinositol 3-kinase regulatory subunit alpha isoform X1 [K02649]
- HRAS (105874032): GTPase HRas [K02833]
- SOS2 (105867678): son of sevenless homolog 2 [K03099]
- SOS1 (105884529): son of sevenless homolog 1 [K03099]
- EGF (105872305): LOW QUALITY PROTEIN: pro-epidermal growth factor [K04357]
- PDGFA (105868355): platelet-derived growth factor subunit A isoform X1 [K04359]
- EGFR (105877217): epidermal growth factor receptor isoform X1 [K04361; EC 2.7.10.1]
- PDGFRA (105867837): LOW QUALITY PROTEIN: platelet-derived growth factor receptor alpha [K04363; EC 2.7.10.1]
- GRB2 (105878936): growth factor receptor-bound protein 2 [K04364]
- RAF1 (105882676): RAF proto-oncogene serine/threonine-protein kinase isoform X1 [K04366; EC 2.7.11.1]
- MYC (105882748): myc proto-oncogene protein isoform X1 [K04377]
- JAK2 (105856276): tyrosine-protein kinase JAK2 isoform X1 [K04447; EC 2.7.10.2]
- AKT1 (105861093): RAC-alpha serine/threonine-protein kinase isoform X1 [K04456; EC 2.7.11.1]
- AKT3 (105863738): RAC-gamma serine/threonine-protein kinase isoform X1 [K04456; EC 2.7.11.1]
- AKT2 (105876768): RAC-beta serine/threonine-protein kinase isoform X1 [K04456; EC 2.7.11.1]
- EP300 (105858560): histone acetyltransferase p300 [K04498; EC 2.3.1.48]
- CREBBP (105859673): CREB-binding protein isoform X1 [K04498; EC 2.3.1.48]
- CCND1 (105867511): G1/S-specific cyclin-D1 [K04503]
- BCL2L1 (105865947): bcl-2-like protein 1 [K04570]
- 105867140: bcl-2-like protein 1 [K04570]
- 105870495: bcl-2-like protein 1 [K04570]
- IFNG (105880942): interferon gamma [K04687]
- STAT3 (105859419): signal transducer and activator of transcription 3 isoform X1 [K04692]
- IRF9 (105866586): interferon regulatory factor 9 isoform X2 [K04693]
- SOCS1 (105882429): suppressor of cytokine signaling 1 [K04694]
- 105867161: suppressor of cytokine signaling 2-like [K04695]
- 105868494: suppressor of cytokine signaling 2-like [K04695]
- 105868495: suppressor of cytokine signaling 2-like [K04695]
- SOCS2 (105877066): suppressor of cytokine signaling 2 isoform X1 [K04695]
- 109730136: uncharacterized protein LOC109730136 isoform X1 [K04695]
- SOCS3 (105866738): suppressor of cytokine signaling 3 [K04696]
- SOCS4 (105867701): suppressor of cytokine signaling 4 [K04697]
- SOCS5 (105866466): suppressor of cytokine signaling 5 [K04698]
- 105858787: suppressor of cytokine signaling 6/7 [K04699]
- SOCS7 (105872142): suppressor of cytokine signaling 6/7 [K04699]
- SOCS6 (105879624): suppressor of cytokine signaling 6/7 [K04699]
- CISH (105875011): cytokine inducible SH2-containing protein [K04701]
- PIM1 (105861436): proto-oncogene serine/threonine-protein kinase Pim-1 [K04702; EC 2.7.11.1]
- STAM (105862393): signal transducing adapter molecule 1 isoform X1 [K04705]
- STAM2 (105879598): signal transducing adapter molecule 2 [K04705]
- PIAS1 (105873437): E3 SUMO-protein ligase PIAS1 [K04706; EC 2.3.2.-]
- IL3RA (105870810): interleukin-3 receptor subunit alpha [K04737]
- CSF2RB (105883728): cytokine receptor common subunit beta [K04738]
- IL6R (105873204): interleukin-6 receptor subunit alpha [K05055]
- IL11RA (105874336): interleukin 11 receptor alpha [K05056]
- OSMR (105855474): oncostatin M receptor [K05057]
- LIFR (105855472): leukemia inhibitory factor receptor [K05058]
- CNTFR (105874347): ciliary neurotrophic factor receptor [K05059]
- IL6ST (105877286): interleukin-6 receptor subunit beta isoform X1 [K05060]
- CSF3R (105871730): granulocyte colony-stimulating factor receptor isoform X1 [K05061]
- LEPR (105872831): leptin receptor isoform X1 [K05062]
- IL12RB2 (105872849): interleukin-12 receptor subunit beta-2 isoform X1 [K05064]
- IL23R (105872848): interleukin-23 receptor [K05065]
- CSF2RA (105870809): granulocyte-macrophage colony-stimulating factor receptor subunit alpha isoform X1 [K05066]
- 105870818: granulocyte-macrophage colony-stimulating factor receptor subunit alpha-like [K05066]
- IL5RA (105867616): interleukin-5 receptor subunit alpha isoform X2 [K05067]
- IL2RA (105858205): interleukin-2 receptor subunit alpha [K05068]
- IL2RB (105883739): interleukin-2 receptor subunit beta isoform X1 [K05069]
- IL2RG (105855320): cytokine receptor common subunit gamma [K05070]
- IL4R (105879693): interleukin-4 receptor subunit alpha [K05071]
- IL7R (105855452): interleukin-7 receptor subunit alpha isoform X1 [K05072]
- IL9R (105856248): interleukin 9 receptor [K05073]
- IL15RA (105858206): interleukin-15 receptor subunit alpha [K05074]
- IL21R (105879690): interleukin 21 receptor [K05075]
- IL13RA1 (105857233): interleukin-13 receptor subunit alpha-1 [K05076]
- IL13RA2 (105862918): interleukin 13 receptor alpha-2 [K05077]
- CRLF2 (105870808): thymic stromal-derived lymphopoietin receptor [K05078]
- EPOR (105885561): erythropoietin receptor isoform X1 [K05079]
- GHR (105878381): growth hormone receptor [K05080]
- PRLR (105867776): prolactin receptor [K05081]
- MPL (105877417): thrombopoietin receptor [K05082]
- PDGFRB (105858450): platelet-derived growth factor receptor beta [K05089; EC 2.7.10.1]
- IFNAR1 (105861517): interferon alpha/beta receptor 1 [K05130]
- IFNAR2 (105880106): interferon alpha/beta receptor 2 isoform X1 [K05131]
- IFNGR1 (105860595): LOW QUALITY PROTEIN: interferon gamma receptor 1 [K05132]
- IFNGR2 (105861514): interferon gamma receptor 2 isoform X1 [K05133]
- IL10RA (105876063): interleukin-10 receptor subunit alpha [K05134]
- IL10RB (109729198): interleukin-10 receptor subunit beta isoform X1 [K05135]
- 105857218: interleukin 20 receptor alpha [K05136]
- IL20RA (109730807): interleukin 20 receptor alpha [K05136]
- IL20RB (105884057): interleukin 20 receptor beta [K05137]
- IL22RA1 (105863576): interleukin 22 receptor alpha 1 [K05138]
- IL22RA2 (105860619): interleukin 22 receptor alpha 2 [K05139]
- IFNLR1 (105863419): interferon lambda receptor 1 [K05140]
- IL6 (105875882): interleukin-6 [K05405]
- IL12A (105881187): interleukin-12 subunit alpha isoform X1 [K05406]
- 105874211: interferon alpha-10-like [K05414]
- 105874212: interferon alpha-10-like [K05414]
- 105874214: interferon alpha-4-like [K05414]
- 105874217: interferon alpha-10-like [K05414]
- IFNB1 (105874210): interferon beta [K05415]
- IL11 (105863326): interleukin-11 isoform X1 [K05417]
- OSM (105870923): oncostatin-M [K05418]
- LIF (105870921): leukemia inhibitory factor isoform X1 [K05419]
- CNTF (105863144): ciliary neurotrophic factor [K05420]
- CLCF1 (105867468): cardiotrophin-like cytokine factor 1 isoform X1 [K05421]
- CTF1 (105871059): cardiotrophin-1 isoform X1 [K05422]
- CSF3 (105872091): granulocyte colony-stimulating factor [K05423]
- LEP (105884810): leptin [K05424]
- IL12B (105871571): interleukin-12 subunit beta [K05425]
- IL23A (105865330): interleukin-23 subunit alpha isoform X1 [K05426]
- CSF2 (105869943): granulocyte-macrophage colony-stimulating factor [K05427]
- IL5 (105869951): interleukin-5 [K05428]
- IL2 (105882081): interleukin-2 [K05429]
- IL4 (105869954): interleukin-4 [K05430]
- IL7 (105857580): interleukin-7 isoform X1 [K05431]
- IL9 (105869999): interleukin-9 [K05432]
- IL15 (105881870): interleukin-15 [K05433]
- IL21 (105882101): interleukin-21 [K05434]
- IL13 (105869952): interleukin-13 [K05435]
- TSLP (105865736): thymic stromal lymphopoietin [K05436]
- EPO (105868215): erythropoietin [K05437]
- 105861608: somatotropin [K05438]
- PRL (105865235): prolactin [K05439]
- 105874205: interferon omega-1 [K05440]
- 105874213: interferon omega-1-like [K05440]
- 105874216: interferon omega-1-like [K05440]
- 109731140: interferon omega-1-like [K05440]
- IFNK (105871178): interferon kappa [K05441]
- IFNE (105874191): LOW QUALITY PROTEIN: interferon epsilon [K05442]
- IL10 (105869019): interleukin-10 [K05443]
- IL19 (105869320): interleukin-19 [K05444]
- IL22 (105880944): interleukin-22 [K05445]
- IL26 (105880943): interleukin-26 [K05446]
- IFNL1 (105877016): interferon lambda-1-like [K05447]
- GFAP (105883576): glial fibrillary acidic protein isoform X1 [K05640]
- PTPN6 (105868990): tyrosine-protein phosphatase non-receptor type 6 isoform X1 [K05697; EC 3.1.3.48]
- CDKN1A (105861439): cyclin-dependent kinase inhibitor 1 [K06625]
- THPO (105855760): thrombopoietin isoform X1 [K06854]
- MTOR (105886039): serine/threonine-protein kinase mTOR isoform X1 [K07203; EC 2.7.11.1]
- PTPN11 (105878675): tyrosine-protein phosphatase non-receptor type 11 isoform X1 [K07293; EC 3.1.3.48]
- CCND2 (105881459): G1/S-specific cyclin-D2 [K10151]
- CCND3 (105875858): G1/S-specific cyclin-D3 isoform X1 [K10152]
- JAK1 (105872820): tyrosine-protein kinase JAK1 [K11217; EC 2.7.10.2]
- JAK3 (105854990): tyrosine-protein kinase JAK3 [K11218; EC 2.7.10.2]
- TYK2 (105885592): non-receptor tyrosine-protein kinase TYK2 isoform X1 [K11219; EC 2.7.10.2]
- STAT1 (105877906): signal transducer and activator of transcription 1-alpha/beta [K11220]
- STAT2 (105865362): signal transducer and activator of transcription 2 [K11221]
- STAT4 (105877908): signal transducer and activator of transcription 4 isoform X1 [K11222]
- 105859421: signal transducer and activator of transcription 5A [K11223]
- STAT5B (105859420): signal transducer and activator of transcription 5B isoform X1 [K11224]
- STAT6 (105877964): signal transducer and activator of transcription 6 [K11225]
- 105864392: four and a half LIM domains protein 1 [K14365]
- FHL1 (105864444): four and a half LIM domains protein 1 [K14365]
- PIAS2 (105860543): E3 SUMO-protein ligase PIAS2 isoform X2 [K16063; EC 2.3.2.-]
- PIAS3 (105869824): E3 SUMO-protein ligase PIAS3 isoform X1 [K16064; EC 2.3.2.-]
- PIAS4 (105873941): E3 SUMO-protein ligase PIAS4 [K16065; EC 2.3.2.27]
- PDGFB (105858625): platelet-derived growth factor subunit B isoform X1 [K17386]
- PTPN2 (105861001): tyrosine-protein phosphatase non-receptor type 2 isoform X1 [K18026; EC 3.1.3.48]
- IL27 (105871135): LOW QUALITY PROTEIN: interleukin-27 subunit alpha [K22629]
- IL31RA (105877287): interleukin 31 receptor subunit alpha [K22630]
- IL31 (105880830): interleukin-31 [K22631]
- IL20 (105869027): interleukin-20 [K22667]
- IL24 (105869048): interleukin-24 isoform X1 [K22668]
- 105877017: interferon lambda-3-like [K22669]
- 105871058: cardiotrophin-2 [K24382]

The pathway described above: JAK-STAT signaling pathway - Microcebus murinus (gray mouse lemur)
KEGG pathway mmur04630
Class: Environmental Information Processing > Signal transduction

The Janus kinase/signal transducers and activators of transcription (JAK/STAT) pathway is one of a handful of pleiotropic cascades used to transduce a multitude of signals for development and homeostasis in animals, from humans to flies. In mammals, the JAK/STAT pathway is the principal signaling mechanism for a wide array of cytokines and growth factors. Following the binding of cytokines to their cognate receptor, STATs are activated by members of the JAK family of tyrosine kinases. Once activated, they dimerize and translocate to the nucleus and modulate the expression of target genes. In addition to the activation of STATs, JAKs mediate the recruitment of other molecules such as the MAP kinases, PI3 kinase etc. These molecules process downstream signals via the Ras-Raf-MAP kinase and PI3 kinase pathways which results in the activation of additional transcription factors.
